Ureide biosynthesis

Organism: Chara braunii
Source: Plant Reactome R-CBA-1119407; GO: ureide biosynthetic process (GO:0010137)

Inferred computationally, by protein orthology, from the curated rice pathway; names of forms and residue numbers follow that pathway's proteins.

Parent pathway: Nucleotide metabolism

Steps (the source gives no order):

1. IMP dehydrogenase
Reaction: H2O + NAD+ [plastid stroma] + IMP [plastid stroma] => NADH [plastid stroma] + XMP [plastid stroma]
Catalysed by: CBR_g40427 [plastid], IMP dehydrogenase activity (EC 1.1.1.205)
Where:
  XMP = 5'-xanthylate(2-)

2. IMP dehydrogenase
Reaction: H2O + NAD+ [peroxisomal matrix] + IMP [peroxisomal matrix] => NADH [peroxisomal matrix] + XMP [peroxisomal matrix]
Catalysed by: CBR_g30467 [peroxisomal matrix], IMP dehydrogenase activity (EC 1.1.1.205)

3. Xanthine dehydrogenase
Reaction: H2O + NAD+ [cytosol] + xanthine [cytosol] => H+ [cytosol] + NADH [cytosol] + urate [cytosol]
Catalysed by: Homologues of xanthine dehydrogenase [cytosol], xanthine dehydrogenase activity (EC 1.17.1.4)
Where:
  xanthine = 9H-xanthine
  urate = 7,9-dihydro-1H-purine-2,6,8(3H)-trione
  Homologues of xanthine dehydrogenase = any of CBR_g30957, CBR_g30958

4. Hydroxyisourate hydrolase
Reaction: H2O + 5-hydroxyisouric acid [peroxisomal matrix] => 5-hydroxy-2-oxo-4-ureido-2,5-dihydro-1H imidazole-5-carboxylate [peroxisomal matrix]
Catalysed by: CBR_g30589 [peroxisomal matrix], hydroxyisourate hydrolase activity (EC 3.5.2.17)

Participating genes (5): CBR_g30467, CBR_g30589, CBR_g30957, CBR_g30958, CBR_g40427